# RNA biosynthesis > RNA polymerase II-dependent transcription > transcription elongation > SPT6-IWS1 transcription elongation complex > component SPT6

Organism: Sorghum bicolor
Source: MapMan bin assignment (PLAZA 5.0)

Genes assigned to this bin (1):
- LOC8077045 (transcription elongation factor SPT6-like)

Identifier: 15.3.5.4.1
Parent bin: RNA biosynthesis > RNA polymerase II-dependent transcription > transcription elongation > SPT6-IWS1 transcription elongation complex
